# AVPR2C
Organism: Gallus gallus

Ligands in cell-cell communication lists:
AVP: listed by ConnectomeDB2025; inferred from the human pair; PMID 10519430, 10780976, 11012895, 12446593, 15084136, 16158071, 7774575, 9264324, 9322919, 9459574, 9864265, 9884074
OXT: listed by ConnectomeDB2025; inferred from the human pair; PMID 9884074